# Caprolactam degradation - Serratia nevei
KEGG pathway snev00930
Organism: Serratia nevei (Prokaryotes > Bacteria > Enterobacteria > Serratia)
Genes are placed on KEGG's reference pathway by orthology. The organism may not use every step.
Class: Metabolism > Xenobiotics biodegradation and metabolism

## Reactions
  5-Carboxy-2-pentenoyl-CoA => (3S)-3-Hydroxyadipyl-CoA. 5-Carboxy-2-pentenoyl-CoA + H2O <=> (3S)-3-Hydroxyadipyl-CoA (R06942, EC 4.2.1.17). Catalysed by enoyl-CoA hydratase: OI978_16970; 3-hydroxyacyl-CoA dehydrogenase / enoyl-CoA hydratase / 3-hydroxybutyryl-CoA epimerase: fadJ (OI978_15020); 3-hydroxyacyl-CoA dehydrogenase / enoyl-CoA hydratase / 3-hydroxybutyryl-CoA epimerase / enoyl-CoA isomerase: fadB (OI978_05295).
  (3S)-3-Hydroxyadipyl-CoA => 3-Oxoadipyl-CoA. (3S)-3-Hydroxyadipyl-CoA + NAD+ <=> 3-Oxoadipyl-CoA + NADH + H+ (R06941, EC 1.1.1.35). Catalysed by 3-hydroxyacyl-CoA dehydrogenase / enoyl-CoA hydratase / 3-hydroxybutyryl-CoA epimerase: fadJ; 3-hydroxyacyl-CoA dehydrogenase / enoyl-CoA hydratase / 3-hydroxybutyryl-CoA epimerase / enoyl-CoA isomerase: fadB.
  Cyclohexyl isocyanide => N-Cyclohexylformamide. N-Cyclohexylformamide <=> Cyclohexyl isocyanide + H2O (R05771, EC 4.2.1.103). Catalysed by cyclohexyl-isocyanide hydratase: OI978_27125.
